Inositol phosphate metabolism - Ochrobactrum quorumnocens
KEGG pathway och00562
Organism: Ochrobactrum quorumnocens (Prokaryotes > Bacteria > Alphaproteobacteria > Ochrobactrum)
The steps and any description are KEGG's general ones. This genome's genes are matched to them by orthology.
Class: Metabolism > Carbohydrate metabolism

Reactions:
* 1D-myo-Inositol 3-phosphate => myo-Inositol. 1D-myo-Inositol 3-phosphate + H2O <=> myo-Inositol + Orthophosphate (R01187, EC 3.1.3.25). Catalysed by myo-inositol-1(or 4)-monophosphatase: CES85_4807, suhB (CES85_2094), CES85_4073, CES85_3114.
* Inositol 1-phosphate => myo-Inositol. Inositol 1-phosphate + H2O <=> myo-Inositol + Orthophosphate (R01185, EC 3.1.3.25). Catalysed by myo-inositol-1(or 4)-monophosphatase: CES85_4807, suhB, CES85_4073, CES85_3114.
* myo-Inositol <=> 2,4,6/3,5-Pentahydroxycyclohexanone. myo-Inositol + NAD+ <=> 2,4,6/3,5-Pentahydroxycyclohexanone + NADH + H+ (R01183, EC 1.1.1.18). Catalysed by myo-inositol 2-dehydrogenase / D-chiro-inositol 1-dehydrogenase: idhA (CES85_4080), CES85_4527.
* 2,4,6/3,5-Pentahydroxycyclohexanone <=> 3D-3,5/4-Trihydroxycyclohexane-1,2-dione. 2,4,6/3,5-Pentahydroxycyclohexanone <=> 3D-3,5/4-Trihydroxycyclohexane-1,2-dione + H2O (R02782, EC 4.2.1.44). Catalysed by inosose dehydratase: CES85_4076.
* 3D-3,5/4-Trihydroxycyclohexane-1,2-dione => 5-Deoxy-D-glucuronate. 3D-3,5/4-Trihydroxycyclohexane-1,2-dione + H2O <=> 5-Deoxy-D-glucuronate (R08603, EC 3.7.1.22). Catalysed by 3D-(3,5/4)-trihydroxycyclohexane-1,2-dione acylhydrolase (decyclizing): CES85_4077.
* 5-Deoxy-D-glucuronate <=> 2-Deoxy-5-keto-D-gluconic acid (R08503, EC 5.3.1.30). Catalysed by 5-deoxy-glucuronate isomerase: CES85_4075.
* 2-Deoxy-5-keto-D-gluconic acid => 2-Deoxy-5-keto-D-gluconic acid 6-phosphate. 2-Deoxy-5-keto-D-gluconic acid + ATP <=> 2-Deoxy-5-keto-D-gluconic acid 6-phosphate + ADP (R05661, EC 2.7.1.92). Catalysed by 5-dehydro-2-deoxygluconokinase: CES85_4078.
* 3-Oxopropanoate => Acetyl-CoA. 3-Oxopropanoate + CoA + NAD+ <=> Acetyl-CoA + CO2 + NADH + H+ (R00705, EC 1.2.1.18, 1.2.1.27). Catalysed by malonate-semialdehyde dehydrogenase (acetylating) / methylmalonate-semialdehyde dehydrogenase: mmsA (CES85_2222).
* 3-Oxopropanoate => Acetyl-CoA. 3-Oxopropanoate + CoA + NADP+ <=> Acetyl-CoA + CO2 + NADPH + H+ (R00706, EC 1.2.1.18). Catalysed by malonate-semialdehyde dehydrogenase (acetylating) / methylmalonate-semialdehyde dehydrogenase: mmsA.
* Glycerone phosphate => D-Glyceraldehyde 3-phosphate. D-Glyceraldehyde 3-phosphate <=> Glycerone phosphate (R01015, EC 5.3.1.1). Catalysed by triosephosphate isomerase (TIM): CES85_1276.
* myo-Inositol 4-phosphate => myo-Inositol. myo-Inositol 4-phosphate + H2O <=> myo-Inositol + Orthophosphate (R01186, EC 3.1.3.25). Catalysed by myo-inositol-1(or 4)-monophosphatase: CES85_4807, suhB, CES85_4073, CES85_3114.
* 1D-chiro-Inositol <=> 1-Keto-D-chiro-inositol. 1D-chiro-Inositol + NAD+ <=> 1-Keto-D-chiro-inositol + NADH + H+ (R09951, EC 1.1.1.369). Catalysed by myo-inositol 2-dehydrogenase / D-chiro-inositol 1-dehydrogenase: idhA, CES85_4527.
